Organism: Robertmurraya kyonggiensis. Proteins placed by automatic annotation (unreviewed entries).

Other members. Genes: shc (FA727_07060, A0A4U1DA17)

Pathway: hopanoid biosynthesis (secondary metabolite biosynthesis) in Robertmurraya kyonggiensis.
